L-threonine biosynthesis in Frigidibacter albus

Class: Amino-acid biosynthesis. Proteins placed by automatic annotation (unreviewed entries).

Sub-pathway: L-threonine from L-aspartate
Step 1 of 5: aspartate kinase (EC 2.7.2.4). Genes: GS660_09480 (A0A6L8VJ27)
  L-aspartate + ATP = 4-phospho-L-aspartate + ADP [RHEA:23776]
Step 2 of 5: aspartate-semialdehyde dehydrogenase (EC 1.2.1.11). Genes: asd (GS660_18240, A0A6L8VKX3)
  L-aspartate 4-semialdehyde + phosphate + NADP(+) = 4-phospho-L-aspartate + NADPH + H(+) [RHEA:24284]

Not placed at a step:
Other members. Genes: GS660_04790 (A0A6L8VFH1)
